One subsystem of Path2Models BMID000000142439, a genome-scale metabolic model of Pseudomonas poae RE*1-1-14: 13 reactions and 7 genes.
The model assigns no subsystems; reactions are grouped by the KEGG pathway of their KEGG reaction, so a group may be only a fragment of its pathway. Arrows are two-way because the pipeline did not curate directions.

reaction | equation | compartment | EC | gene rule | PMID
4-carboxymethylenebut-2-en-4-olide lactonohydrolase | H2O + trans-dienelactone <-> H(+) + maleylacetate | intracellular | 3.1.1.45 | yghX [H045_09520] | -
4-Carboxymethylenebut-2-en-4-olide lactonohydrolase | H2O + 4-carboxylatomethylenebut-2-en-4-olide <-> H(+) + maleylacetate | intracellular | 3.1.1.45 | yghX [H045_09520] | -
catechol:oxygen 1,2-oxidoreductase | 2 H(+) + 2-chloro-cis,cis-muconate(2-) <-> 3-chlorocatechol + dioxygen | intracellular | 1.13.11.1 | catA [H045_08825] | -
catechol:oxygen 1,2-oxidoreductase | H(+) + 2,3,5-trichloro-cis,cis-muconate(2-) <-> dioxygen + 3,4,6-trichlorocatechol | intracellular | 1.13.11.1 | catA [H045_08825] | -
benzene,NADH:oxygene 1,2-oxidoreductase | H(+) + NADH(2-) + benzene + dioxygen <-> cis-1,2-dihydrobenzene-1,2-diol + NAD(+) | intracellular | 1.14.12.3 | H045_RS07300 [H045_07310] | -
R04258 | 2 H(+) + 3-chloro-cis,cis-muconate(2-) <-> 4-chlorocatechol + dioxygen | intracellular | 1.13.11.1 | catA [H045_08825] | -
tetrachlorocatechol:oxygen 1,2-oxidoreductase | H(+) + tetrachloro-cis,cis-muconate(2-) <-> dioxygen + tetrachlorocatechol | intracellular | 1.13.11.1 | catA [H045_08825] | -
4-carboxymethylenebut-2-en-4-olide lactonohydrolase | H2O + 2,5-dichloro-trans-dienelactone <-> H(+) + 2,5-dichloro-4-oxohex-2-enedioate(2-) | intracellular | 3.1.1.45 | yghX [H045_09520] | -
R05511 | H2O + cis-2-chloro-4-carboxylatomethylenebut-2-en-1,4-olide <-> H(+) + 2-chloromaleylacetate | intracellular | 3.1.1.45 | yghX [H045_09520] | -
R05390 | H(+) + 3-chloro-cis,cis-muconate(2-) <-> CO(2) + Cl(-) + protoanemonin | intracellular | 5.5.1.1 | H045_RS08775 [H045_08835] | -
Protoanemonin lactonohydrolase | H2O + protoanemonin <-> H(+) + cis-Acetylacrylate | intracellular | 3.1.1.45 | yghX [H045_09520] | -
Chloroacetic acid halidohydrolase | H(+) + glycolate + Cl(-) <-> chloroacetate + H2O | intracellular | 3.8.1.10, 3.8.1.2, 3.8.1.3, 3.8.1.9 | H045_RS07925 [H045_07935] or H045_RS04485 [H045_04520] or H045_RS13780 [H045_13845] | -
2,3,5-trichlorodienelactone lactonohydrolase | H2O + 2,3,5-Trichlorodienelactone <-> H(+) + 2,3,5-trichloromaleylacetic acid | intracellular | 3.1.1.45 | yghX [H045_09520] | -

Genes: yghX, catA, H045_RS07925, H045_RS04485, H045_RS13780, H045_RS07300, H045_RS08775

Subsystem: Chlorocyclohexane and chlorobenzene degradation